# Solute transport > carrier-mediated transport > APC superfamily > metal cation transporter (NRAMP)

Organism: Saccharum spontaneum
Source: MapMan bin assignment (PLAZA 5.0)

Genes assigned to this bin (21):
- Sspon.04G0018970-2B
- Sspon.08G0003780-4D
- Sspon.02G0029680-2B
- Sspon.08G0003780-3C
- Sspon.02G0021260-1A
- Sspon.02G0021260-2C
- Sspon.02G0021270-2C
- Sspon.02G0029690-1A
- Sspon.01G0005860-2B
- Sspon.08G0003780-1A
- Sspon.04G0018970-1A
- Sspon.01G0005860-1A
- Sspon.04G0018970-3C
- Sspon.02G0029690-2D
- Sspon.08G0003780-2B
- Sspon.02G0021270-1A
- Sspon.02G0029680-4D
- Sspon.04G0018970-4D
- Sspon.02G0029680-1A
- Sspon.01G0005860-1P
- Sspon.02G0029680-3C

Identifier: 24.2.3.10
Parent bin: Solute transport > carrier-mediated transport > APC superfamily
